Organism: Glycine max
Source: MapMan bin assignment (PLAZA 5.0)

Genes assigned to this bin (14):
- LOC100775487 (sugar transporter ERD6-like 16)
- LOC100779637 (sugar transporter ERD6-like 6)
- LOC100780074 (sugar transporter ERD6-like 5)
- LOC100785248 (sugar transporter ERD6-like 7)
- LOC100786465 (sugar transporter ERD6-like 5)
- LOC100793493 (sugar transporter ERD6-like 6)
- LOC100797308 (sugar transporter ERD6-like 6)
- LOC100798102 (sugar transporter ERD6-like 4)
- LOC100801076 (sugar transporter ERD6-like 6)
- LOC100813399 (sugar transporter ERD6-like 6)
- LOC100817150 (sugar transporter ERD6-like 5)
- LOC100819822 (sugar transporter ERD6-like 7)
- LOC100820396 (sugar transporter ERD6-like 16)
- LOC100820441 (sugar transporter ERD6-like 16)

MapMan bin: Solute transport > carrier-mediated transport > MFS superfamily > SP family > monosaccharide transporter (ERD6)
Identifier: 24.2.2.1.5
Parent bin: Solute transport > carrier-mediated transport > MFS superfamily > SP family
